MapMan bin: Protein homeostasis > autophagy > phagophore expansion > ATG8-phosphatidylethanolamine conjugation system > ATG8-maturation peptidase (ATG4)
Species: Solanum lycopersicum
Database: MapMan bin assignment (PLAZA 5.0)
Identifier: 19.3.3.4.2
Parent bin: Protein homeostasis > autophagy > phagophore expansion > ATG8-phosphatidylethanolamine conjugation system

Genes assigned to this bin (1):
- LOC101249673 (cysteine protease ATG4)
